Vitamin digestion and absorption - Hetaerina americana (American ruby spot damselfly)
KEGG pathway hamr04977
Organism: Hetaerina americana (American ruby spot damselfly) (Eukaryotes > Animals > Insects > other Insecta)
Projected from a reference pathway through KEGG orthologs, so not all of it need apply to this organism.
Class: Organismal Systems > Digestive system

## Interactions and regulation (reference wiring, genes placed by orthology)
  Cubn binds 139697984 [AMN].
  Cyanocobalamin/Methylcobalamin/Cobamide coenzyme binds Cubn.

## Genes
  Cubn (139690024): (RefSeq) cubilin [K14616]
  139697984: protein amnionless-like [K18259]
  MRP (139700158): (RefSeq) multidrug resistance-associated protein 1 isoform X1 [K05665; EC 7.6.2.3]
